One subsystem of EMBL GEMs Devosia crocina IPL20, a genome-scale metabolic model of Devosia crocina IPL20: 19 reactions and 25 genes.
The model file names no subsystems; reactions are grouped by the subsystem or pathway that their identifiers have in BiGG, VMH, KEGG or MetaCyc, so a group may be only a fragment of its pathway.

1. Alcohol dehydrogenase (ethanol, NADP), EC 1.1.1.1, 1.1.1.184, 1.1.1.2
   Ethanol + NADP+ <-> Acetaldehyde + H+ + NADPH  (cytosol)
   Genes: WP_092420217.1

2. Enolase, EC 4.2.1.11
   D-Glycerate 2-phosphate <-> H2O + Phosphoenolpyruvate  (cytosol)
   Genes: WP_092423312.1

3. Pyruvate kinase, EC 2.7.1.40
   ADP + H+ + Phosphoenolpyruvate -> ATP + Pyruvate  (cytosol)
   Genes: WP_092419461.1 or WP_092425296.1

4. Fructose-bisphosphatase, EC 3.1.3.11
   D-Fructose 1,6-bisphosphate + H2O -> D-Fructose 6-phosphate + Phosphate  (cytosol)
   Genes: WP_092422098.1 or WP_092424107.1 or WP_092424448.1

5. Fructose 6-phosphate aldolase, EC 4.1.2
   D-Fructose 6-phosphate <-> Dihydroxyacetone + Glyceraldehyde 3-phosphate  (cytosol)

6. Glyceraldehyde-3-phosphate dehydrogenase, EC 1.2.1.59
   Glyceraldehyde 3-phosphate + NAD+ + Phosphate <-> 3-Phospho-D-glyceroyl phosphate + H+ + NADH  (cytosol)
   Genes: WP_092419597.1

7. Phosphoglycerate kinase, EC 2.7.2.3
   3-Phospho-D-glycerate + ATP <-> 3-Phospho-D-glyceroyl phosphate + ADP  (cytosol)
   Genes: WP_092419651.1

8. Triose-phosphate isomerase, EC 5.3.1.1
   Dihydroxyacetone phosphate <-> Glyceraldehyde 3-phosphate  (cytosol)
   Genes: WP_092419651.1 or WP_092424017.1

9. Glucose 6 phosphate isomerase, EC 5.3.1.9
   Beta D glucose 6 phosphate <-> D-Fructose 6-phosphate  (cytosol)
   Genes: WP_092422315.1

10. Glucose-6-phosphate isomerase, EC 5.3.1.9
   D-Glucose 6-phosphate <-> D-Fructose 6-phosphate  (cytosol)
   Genes: WP_092422315.1

11. Hexokinase (D-glucose:ATP), EC 2.7.1.2
   ATP + D-Glucose -> ADP + D-Glucose 6-phosphate + H+  (cytosol)
   Genes: WP_092423016.1 or WP_092426935.1

12. PEPCK re, EC 4.1.1.32
   GTP + Oxaloacetate -> CO2 + GDP + Phosphoenolpyruvate  (cytosol)
   Genes: WP_092426495.1

13. Phosphoglycerate mutase, EC 5.4.2.12
   D-Glycerate 2-phosphate <-> 3-Phospho-D-glycerate  (cytosol)
   Genes: WP_092424769.1 or WP_092426005.1 or WP_092426535.1 or WP_092427071.1

14. 1,4-alpha-glucan branching enzyme (glycogen -> bglycogen), EC 2.4.1.18
   Glycogen -> Branching glycogen  (cytosol)
   Genes: WP_092421540.1

15. Glycogen phosphorylase, EC 2.4.1.1
   Branching glycogen + Phosphate -> D-Glucose 1-phosphate  (cytosol)
   Genes: WP_092421537.1

16. Glucose-1-phosphate adenylyltransferase, EC 2.7.7.27
   ATP + D-Glucose 1-phosphate + H+ -> ADPglucose + Diphosphate  (cytosol)
   Genes: WP_092421543.1 or WP_092423687.1

17. Glycogen synthase (ADPGlc), EC 2.4.1.21
   ADPglucose -> ADP + Glycogen + H+  (cytosol)
   Genes: WP_092420552.1 or WP_092423879.1

18. Glycogen phosphorylase
   Glycogen + Phosphate -> D-Glucose 1-phosphate  (cytosol)
   Genes: WP_092421537.1 or WP_092421540.1

19. Glycogen debranching enzyme (bglycogen -> glycogen), EC 2.4.1.18
   Branching glycogen -> Glycogen  (cytosol)
   Genes: WP_092421548.1

Subsystem: Glycolysis / Gluconeogenesis